Organism: Pradoshia D12, genome GCF_008935075.1 (Bacilli); 3 of 7 orthologous groups of one pathway present.

- Dut, dUTP pyrophosphatase (dUTPase) (COG0756; EC 3.6.1.23): F7984_RS10260 (WP_066103479.1, 158 aa)
  dUTP + H2O = dUMP + diphosphate + H(+)
- ThyA, Thymidylate synthase (COG0207; EC 2.1.1.45): F7984_RS11065 (WP_139891785.1, 318 aa)
  dUMP + (6R)-5,10-methylene-5,6,7,8-tetrahydrofolate = 7,8-dihydrofolate + dTMP
- Tmk, Thymidylate kinase (COG0125; EC 2.7.4.9): F7984_RS00165 (WP_148631348.1, 226 aa)
  dTMP + ATP = dTDP + ADP
Not found in this genome: NrdD (COG1328), Dcd (COG0717), Dut2 (COG4508), ThyX (COG1351)

Pathway or system: Thymidylate biosynthesis.
